Organism: Solanum lycopersicum
Source: MapMan bin assignment (MapMan store resource 539)

Genes assigned to this bin (1):
- Solyc08g080220

MapMan bin: RNA biosynthesis > DNA-dependent RNA polymerase complexes > RNA polymerase IV complex > subunit NRPD1
Identifier: 15.1.4.1
Parent bin: RNA biosynthesis > DNA-dependent RNA polymerase complexes > RNA polymerase IV complex
